Organism: Acinetobacter tandoii DSM 14970 = CIP 107469. Proteins placed by automatic annotation (unreviewed entries).

Member: dTDP-4-dehydrorhamnose reductase (EC 1.1.1.133). Genes: I593_03188 (R9ASQ4)
  dTDP-beta-L-rhamnose + NADP(+) = dTDP-4-dehydro-beta-L-rhamnose + NADPH + H(+) [RHEA:21796]

Pathway: LPS O-antigen biosynthesis (bacterial outer membrane biogenesis) in Acinetobacter tandoii DSM 14970 = CIP 107469.
